# Pinene, camphor and geraniol degradation - Croceibacterium atlanticum
KEGG pathway aay00907
Organism: Croceibacterium atlanticum (Prokaryotes > Bacteria > Alphaproteobacteria > Croceibacterium)
The steps and any description are KEGG's general ones. This genome's genes are matched to them by orthology.
Class: Metabolism > Metabolism of terpenoids and polyketides

Reactions:
* (2E)-5-Methylhexa-2,4-dienoyl-CoA => 3-Hydroxy-5-methylhex-4-enoyl-CoA. (2E)-5-Methylhexa-2,4-dienoyl-CoA + H2O <=> 3-Hydroxy-5-methylhex-4-enoyl-CoA (R08093, EC 4.2.1.17). Catalysed by enoyl-CoA hydratase: echA8 (WYH_01742).
* cis-2-Methyl-5-isopropylhexa-2,5-dienoyl-CoA => 3-Hydroxy-2,6-dimethyl-5-methylene-heptanoyl-CoA. cis-2-Methyl-5-isopropylhexa-2,5-dienoyl-CoA + H2O <=> 3-Hydroxy-2,6-dimethyl-5-methylene-heptanoyl-CoA (R06411, EC 4.2.1.17). Catalysed by enoyl-CoA hydratase: echA8.
* trans-2-Methyl-5-isopropylhexa-2,5-dienoyl-CoA => 3-Hydroxy-2,6-dimethyl-5-methylene-heptanoyl-CoA. trans-2-Methyl-5-isopropylhexa-2,5-dienoyl-CoA + H2O <=> 3-Hydroxy-2,6-dimethyl-5-methylene-heptanoyl-CoA (R06412, EC 4.2.1.17). Catalysed by enoyl-CoA hydratase: echA8.
